Organism: Naja naja. Proteins placed by automatic annotation (unreviewed entries).

Sub-pathway: XMP from IMP
Step 1 of 1: IMP dehydrogenase (EC 1.1.1.205). Genes: IMPDH2 (A0A8C6VHA0), IMPDH1 (A0A8C7E6Z9)
  IMP + NAD(+) + H2O = XMP + NADH + H(+) [RHEA:11708]

Pathway: XMP biosynthesis via de novo pathway (purine metabolism) in Naja naja.
